pyrimidine nucleobases salvage I

Organism: Amborella trichopoda
Source: AmborellaCyc enzyme list, placed on PMN pathways by enzyme name (computationally predicted pathway/genome database)

Identifier: PWY-7183
Synonyms: uracil salvage
Pathway class: Pyrimidine Nucleotide Salvage
Part of: superpathway of pyrimidine ribonucleosides salvage; superpathway of pyrimidine nucleobases salvage
Linked pathways: UMP -> UTP and CTP de novo biosynthesis
Evidence in the reference record: experimental

Summary (from the reference record of this pathway):
General Background The essential ribonucleoside triphosphates (UTP and CTP) can be synthesized either de novo (see superpathway of pyrimidine ribonucleotides de novo biosynthesis) or by utilizing free pyrimidine bases (uracil and cytosine) or their nucleosides (uridine and cytidine) by importing them from the environment. Both free bases and nucleosides can be imported into the cell by specialized transporters [PMID 8982282, 22616996, 22857534]. On the other hand, nucleotides (which are phosphorylated) can not be imported due to their negative charge, and thus can not be salvaged from the environment. Salvage is very important for many types of organisms and cells. Studies with the plant Arabidopsis thaliana showed that uracil salvage is necessary for early development [PMID 19563437] and that uridine salvage plays a crucial role in photoassimilate allocation and partioning [PMID 21828290]. The inability to salvage uracil caused a light-dependent dramatic pale-green to albino phenotype, dwarfism and the inability to produce viable progeny in loss-of-function mutants [PMID 19563437]. In mammals it is generally accepted that only the liver and kidney maintain de novo pyrimidine and purine synthesis, and supply other tissues and organs, including the brain, with pyrimidine nucleosides (mainly uridine) and purine nucleosides and bases for nucleotide synthesis [PMID 11782482, 15772079, 16769123]. Any of the pyrimidine bases and pyrimidine nucleosides can in theory serve as a total source of pyrimidine for ribonucleoside triphosphates biosynthesis (and subsequently for deoxyribonucleoside triphosphates synthesis). It is well documented that yeast prefer to salvage nucleobases, while animals prefer the salvage of nucleosides. About This Pathway The key enzyme in the salvage of the pyrimidine nucleobase uracil is uracil phosphoribosyltransferase (UPRT) (EC 2.4.2.9), which transfers a phosphoribosyl group from 5-phospho-α-D-ribose 1-diphosphate (PRPP) to uracil, generating UMP in a single step. The enzyme is found in archaea, bacteria, lower eukaryotes and plants [PMID 16660311, 216696, 2189783, 8856065, 11773618, 14658380]. This pathway was shown to be the major route for uracil salvage in potato tubers [PMID 12244448]. Mammals lack the enzyme, and thereby are unable to perform the one-step salvage of uracil [PMID 15685165] and are limited to recycling pyrimidine nucleosides via uridine kinases (see pyrimidine ribonucleosides salvage I). Some archaea, bacteria and lower eukaryotes that possess the enzyme cytosine deaminase (EC 3.5.4.1) are also able to salvage exogenously supplied cytosine by converting it to uracil (see pyrimidine nucleobases salvage II).

Steps:
1. 5-phospho-α-D-ribose 1-diphosphate + uracil => diphosphate + UMP (EC 2.4.2.9; URACIL-PRIBOSYLTRANS-RXN)
   enzyme: uracil phosphoribosyltransferase, encoded by V1.0_SCAFFOLD00013.193, V1.0_SCAFFOLD00012.347, V1.0_SCAFFOLD00174.36, V1.0_SCAFFOLD00061.163

Genes (4): V1.0_SCAFFOLD00013.193, V1.0_SCAFFOLD00012.347, V1.0_SCAFFOLD00174.36, V1.0_SCAFFOLD00061.163
